Pentose phosphate pathway in Arthrobacter cupressi

Class: Carbohydrate degradation. Proteins placed by automatic annotation (unreviewed entries).

Sub-pathway: D-glyceraldehyde 3-phosphate and beta-D-fructose 6-phosphate from D-ribose 5-phosphate and D-xylulose 5-phosphate (non-oxidative stage)
Step 2 of 3: transaldolase (EC 2.2.1.2). Genes: tal (SAMN05216555_11054, A0A1G8TBH1)
  D-sedoheptulose 7-phosphate + D-glyceraldehyde 3-phosphate = D-erythrose 4-phosphate + beta-D-fructose 6-phosphate [RHEA:17053]

Sub-pathway: D-ribulose 5-phosphate from D-glucose 6-phosphate (oxidative stage)
Step 1 of 3: glucose-6-phosphate dehydrogenase (NADP(+)) (EC 1.1.1.49); glucose-6-phosphate dehydrogenase [NAD(P)(+)] (EC 1.1.1.363). Genes: zwf (SAMN05216555_11056, A0A1G8TC23), zwf (SAMN05216555_11258, A0A1G8UNP2)
  D-glucose 6-phosphate + NADP(+) = 6-phospho-D-glucono-1,5-lactone + NADPH + H(+) [RHEA:15841]
Step 2 of 3: 6-phosphogluconolactonase (EC 3.1.1.31). Genes: pgl (SAMN05216555_11058, A0A1G8TC69)
  6-phospho-D-glucono-1,5-lactone + H2O = 6-phospho-D-gluconate + H(+) [RHEA:12556]
Step 3 of 3: phosphogluconate dehydrogenase (NADP(+)-dependent, decarboxylating) (EC 1.1.1.44). Genes: SAMN05216555_11297 (A0A1G8UUI8)
  6-phospho-D-gluconate + NADP(+) = D-ribulose 5-phosphate + CO2 + NADPH [RHEA:10116]
